Vitamin E metabolism in Cyprinus carpio
Subsystem of 7962 (GEMsforTrophicLevels), a genome-scale metabolic model of Cyprinus carpio. It holds 51 reactions and 76 genes.

reaction | equation | compartment | EC | gene rule | PMID
HMR_6423 | alpha-tocotrienol + monodehydroascorbate <-> alpha-tocotrienoxyl radical + ascorbate | cytosol | - | - | 11160563
HMR_6426 | alpha-tocotrienol + H+ + NADPH + O2 -> 13-hydroxy-alpha-tocotrienol + H2O + NADP+ | cytosol | 1.14.13.30 | ENSCCRG00000005720 or ENSCCRG00000008232 or ENSCCRG00000009224 or ENSCCRG00000040209 or ENSCCRG00000041525 or ENSCCRG00000042490 or ENSCCRG00000043543 or ENSCCRG00000043643 | 11997390, 10191290, 12368403
HMR_6428 | 13-hydroxy-alpha-tocotrienol + H+ + 2 NADPH + 2 O2 -> 13-carboxy-alpha-tocotrienol + 3 H2O + 2 NADP+ | cytosol | 1.14.13.30 | ENSCCRG00000005720 or ENSCCRG00000008232 or ENSCCRG00000009224 or ENSCCRG00000040209 or ENSCCRG00000041525 or ENSCCRG00000042490 or ENSCCRG00000043543 or ENSCCRG00000043643 | 10191290, 11997390, 12368403
HMR_6427 | alpha-tocotrienol + H+ + NADPH + O2 -> 13-hydroxy-alpha-tocotrienol + H2O + NADP+ | endoplasmic reticulum | 1.14.13.30 | ENSCCRG00000005720 or ENSCCRG00000008232 or ENSCCRG00000009224 or ENSCCRG00000040209 or ENSCCRG00000041525 or ENSCCRG00000042490 or ENSCCRG00000043543 or ENSCCRG00000043643 | 11997390, 10191290, 12368403
HMR_6429 | 13-hydroxy-alpha-tocotrienol + H+ + 2 NADPH + 2 O2 -> 13-carboxy-alpha-tocotrienol + 3 H2O + 2 NADP+ | endoplasmic reticulum | 1.14.13.30 | ENSCCRG00000005720 or ENSCCRG00000008232 or ENSCCRG00000009224 or ENSCCRG00000040209 or ENSCCRG00000041525 or ENSCCRG00000042490 or ENSCCRG00000043543 or ENSCCRG00000043643 | 10191290, 11997390, 12368403
HMR_6432 | 13-carboxy-alpha-tocotrienol + ATP + CoA + 2 H2O + NAD+ -> 11-carboxy-alpha-tocotrienol + AMP + 2 H+ + NADH + PPi + propanoyl-CoA | mitochondria | 1.1.1.35, 1.3.3.6, 2.3.1.154, 2.3.1.16, 3.1.2.2, 4.2.1.17, 5.1.99.4, 6.2.1.- | ENSCCRG00000000203 or ENSCCRG00000000265 or ENSCCRG00000003378 or ENSCCRG00000008953 or ENSCCRG00000010774 or ENSCCRG00000010839 or ENSCCRG00000010860 or ENSCCRG00000015831 or ENSCCRG00000018116 or ENSCCRG00000021350 or ENSCCRG00000022316 or ENSCCRG00000024829 or ENSCCRG00000028723 or ENSCCRG00000030318 or acox1 or ENSCCRG00000035008 or ENSCCRG00000038462 or ENSCCRG00000040945 or ENSCCRG00000043466 or ENSCCRG00000044344 or ENSCCRG00000046649 or ENSCCRG00000046875 or ENSCCRG00000051198 | -
HMR_6433 | 11-carboxy-alpha-tocotrienol + ATP + CoA + 2 H2O + NAD+ + O2 -> 9-carboxy-alpha-tocotrienol + acetyl-CoA + AMP + 2 H+ + H2O2 + NADH + PPi | mitochondria | 1.1.1.35, 1.3.1.34, 1.3.3.6, 2.3.1.16, 3.1.2.2, 3.1.2.27, 4.2.1.17, 5.1.99.4, 5.3.3.8, 6.2.1.- | ENSCCRG00000000203 or ENSCCRG00000000265 or ENSCCRG00000003378 or ENSCCRG00000003852 or ENSCCRG00000003922 or ENSCCRG00000004975 or ENSCCRG00000008953 or ENSCCRG00000010774 or ENSCCRG00000010839 or ENSCCRG00000010860 or ENSCCRG00000015831 or ENSCCRG00000018116 or ENSCCRG00000019083 or ENSCCRG00000021350 or ENSCCRG00000022316 or ENSCCRG00000024829 or ENSCCRG00000028723 or ENSCCRG00000030318 or acox1 or ENSCCRG00000035008 or ENSCCRG00000036683 or ENSCCRG00000038462 or ENSCCRG00000040945 or ENSCCRG00000043466 or ENSCCRG00000044344 or ENSCCRG00000046649 or ENSCCRG00000046875 or ENSCCRG00000051198 or ENSCCRG00000052341 | -
HMR_6434 | 9-carboxy-alpha-tocotrienol + ATP + CoA + 2 H2O + NAD+ -> 7-carboxy-alpha-tocotrienol + AMP + 2 H+ + NADH + PPi + propanoyl-CoA | mitochondria | - | - | -
HMR_6435 | 7-carboxy-alpha-tocotrienol + ATP + CoA + 2 H2O + O2 -> 5-carboxy-alpha-chromanol + acetyl-CoA + AMP + H+ + H2O2 + PPi | mitochondria | 1.1.1.35, 1.3.1.34, 1.3.3.6, 2.3.1.16, 3.1.2.2, 3.1.2.27, 4.2.1.17, 5.1.99.4, 5.3.3.8, 6.2.1.- | ENSCCRG00000000203 or ENSCCRG00000000265 or ENSCCRG00000003378 or ENSCCRG00000003852 or ENSCCRG00000003922 or ENSCCRG00000004975 or ENSCCRG00000008953 or ENSCCRG00000010774 or ENSCCRG00000010839 or ENSCCRG00000010860 or ENSCCRG00000015831 or ENSCCRG00000018116 or ENSCCRG00000019083 or ENSCCRG00000021350 or ENSCCRG00000022316 or ENSCCRG00000024829 or ENSCCRG00000028723 or ENSCCRG00000030318 or acox1 or ENSCCRG00000035008 or ENSCCRG00000036683 or ENSCCRG00000038462 or ENSCCRG00000040945 or ENSCCRG00000043466 or ENSCCRG00000044344 or ENSCCRG00000046649 or ENSCCRG00000046875 or ENSCCRG00000051198 or ENSCCRG00000052341 | -
HMR_6436 | 5-carboxy-alpha-chromanol + ATP + CoA + 2 H2O + NAD+ + O2 -> 3-carboxy-alpha-chromanol + AMP + 2 H+ + H2O2 + NADH + PPi + propanoyl-CoA | mitochondria | 1.1.1.35, 1.3.3.6, 2.3.1.154, 2.3.1.16, 3.1.2.2, 4.2.1.17, 5.1.99.4, 6.2.1.- | ENSCCRG00000000203 or ENSCCRG00000000265 or ENSCCRG00000003378 or ENSCCRG00000008953 or ENSCCRG00000010774 or ENSCCRG00000010839 or ENSCCRG00000010860 or ENSCCRG00000015831 or ENSCCRG00000018116 or ENSCCRG00000021350 or ENSCCRG00000022316 or ENSCCRG00000024829 or ENSCCRG00000028723 or ENSCCRG00000030318 or acox1 or ENSCCRG00000035008 or ENSCCRG00000038462 or ENSCCRG00000040945 or ENSCCRG00000043466 or ENSCCRG00000044344 or ENSCCRG00000046649 or ENSCCRG00000046875 or ENSCCRG00000051198 | -
HMR_6441 | gamma-tocotrienol + H+ + NADPH + O2 -> 13-hydroxy-gamma-tocotrienol + H2O + NADP+ | cytosol | 1.14.13.30 | ENSCCRG00000005720 or ENSCCRG00000008232 or ENSCCRG00000009224 or ENSCCRG00000040209 or ENSCCRG00000041525 or ENSCCRG00000042490 or ENSCCRG00000043543 or ENSCCRG00000043643 | 11997390, 10191290, 12368403
HMR_6443 | 13-hydroxy-gamma-tocotrienol + H+ + 2 NADPH + 2 O2 -> 13-carboxy-gamma-tocotrienol + 3 H2O + 2 NADP+ | cytosol | 1.14.13.30 | ENSCCRG00000005720 or ENSCCRG00000008232 or ENSCCRG00000009224 or ENSCCRG00000040209 or ENSCCRG00000041525 or ENSCCRG00000042490 or ENSCCRG00000043543 or ENSCCRG00000043643 | 11997390, 10191290, 12368403
HMR_6442 | gamma-tocotrienol + H+ + NADPH + O2 -> 13-hydroxy-gamma-tocotrienol + H2O + NADP+ | endoplasmic reticulum | 1.14.13.30 | ENSCCRG00000005720 or ENSCCRG00000008232 or ENSCCRG00000009224 or ENSCCRG00000040209 or ENSCCRG00000041525 or ENSCCRG00000042490 or ENSCCRG00000043543 or ENSCCRG00000043643 | 11997390, 10191290, 12368403
HMR_6444 | 13-hydroxy-gamma-tocotrienol + H+ + 2 NADPH + 2 O2 -> 13-carboxy-gamma-tocotrienol + 3 H2O + 2 NADP+ | endoplasmic reticulum | 1.14.13.30 | ENSCCRG00000005720 or ENSCCRG00000008232 or ENSCCRG00000009224 or ENSCCRG00000040209 or ENSCCRG00000041525 or ENSCCRG00000042490 or ENSCCRG00000043543 or ENSCCRG00000043643 | 11997390, 10191290, 12368403
HMR_6447 | 13-carboxy-gamma-tocotrienol + ATP + CoA + 2 H2O + NAD+ -> 11-carboxy-gamma-tocotrienol + AMP + 2 H+ + NADH + PPi + propanoyl-CoA | mitochondria | - | - | -
HMR_6448 | 11-carboxy-gamma-tocotrienol + ATP + CoA + 2 H2O + NAD+ + O2 -> 9-carboxy-gamma-tocotrienol + acetyl-CoA + AMP + 2 H+ + H2O2 + NADH + PPi | mitochondria | 1.1.1.35, 1.3.1.34, 1.3.3.6, 2.3.1.16, 3.1.2.2, 3.1.2.27, 4.2.1.17, 5.1.99.4, 5.3.3.8, 6.2.1.- | ENSCCRG00000000203 or ENSCCRG00000000265 or ENSCCRG00000003378 or ENSCCRG00000003852 or ENSCCRG00000003922 or ENSCCRG00000004975 or ENSCCRG00000008953 or ENSCCRG00000010774 or ENSCCRG00000010839 or ENSCCRG00000010860 or ENSCCRG00000015831 or ENSCCRG00000018116 or ENSCCRG00000019083 or ENSCCRG00000021350 or ENSCCRG00000022316 or ENSCCRG00000024829 or ENSCCRG00000028723 or ENSCCRG00000030318 or acox1 or ENSCCRG00000035008 or ENSCCRG00000036683 or ENSCCRG00000038462 or ENSCCRG00000040945 or ENSCCRG00000043466 or ENSCCRG00000044344 or ENSCCRG00000046649 or ENSCCRG00000046875 or ENSCCRG00000051198 or ENSCCRG00000052341 | -
HMR_6450 | 9-carboxy-gamma-tocotrienol + ATP + CoA + 2 H2O + NAD+ -> 7-carboxy-gamma-tocotrienol + AMP + 2 H+ + NADH + PPi + propanoyl-CoA | mitochondria | 1.1.1.35, 1.3.3.6, 2.3.1.154, 2.3.1.16, 3.1.2.2, 4.2.1.17, 5.1.99.4, 6.2.1.- | ENSCCRG00000000203 or ENSCCRG00000000265 or ENSCCRG00000003378 or ENSCCRG00000008953 or ENSCCRG00000010774 or ENSCCRG00000010839 or ENSCCRG00000010860 or ENSCCRG00000015831 or ENSCCRG00000018116 or ENSCCRG00000021350 or ENSCCRG00000022316 or ENSCCRG00000024829 or ENSCCRG00000028723 or ENSCCRG00000030318 or acox1 or ENSCCRG00000035008 or ENSCCRG00000038462 or ENSCCRG00000040945 or ENSCCRG00000043466 or ENSCCRG00000044344 or ENSCCRG00000046649 or ENSCCRG00000046875 or ENSCCRG00000051198 | -
HMR_6451 | 7-carboxy-gamma-tocotrienol + ATP + CoA + 2 H2O + O2 -> 5-carboxy-gamma-chromanol + acetyl-CoA + AMP + H+ + H2O2 + PPi | mitochondria | 1.1.1.35, 1.3.1.34, 1.3.3.6, 2.3.1.16, 3.1.2.2, 3.1.2.27, 4.2.1.17, 5.1.99.4, 5.3.3.8, 6.2.1.- | ENSCCRG00000000203 or ENSCCRG00000000265 or ENSCCRG00000003378 or ENSCCRG00000003852 or ENSCCRG00000003922 or ENSCCRG00000004975 or ENSCCRG00000008953 or ENSCCRG00000010774 or ENSCCRG00000010839 or ENSCCRG00000010860 or ENSCCRG00000015831 or ENSCCRG00000018116 or ENSCCRG00000019083 or ENSCCRG00000021350 or ENSCCRG00000022316 or ENSCCRG00000024829 or ENSCCRG00000028723 or ENSCCRG00000030318 or acox1 or ENSCCRG00000035008 or ENSCCRG00000036683 or ENSCCRG00000038462 or ENSCCRG00000040945 or ENSCCRG00000043466 or ENSCCRG00000044344 or ENSCCRG00000046649 or ENSCCRG00000046875 or ENSCCRG00000051198 or ENSCCRG00000052341 | -
HMR_6453 | 5-carboxy-gamma-chromanol + ATP + CoA + 2 H2O + NAD+ + O2 -> AMP + gamma-carboxyethyl-hydroxychroman + 2 H+ + H2O2 + NADH + PPi + propanoyl-CoA | mitochondria | 1.1.1.35, 1.3.3.6, 2.3.1.154, 2.3.1.16, 3.1.2.2, 4.2.1.17, 5.1.99.4, 6.2.1.- | ENSCCRG00000000203 or ENSCCRG00000000265 or ENSCCRG00000003378 or ENSCCRG00000008953 or ENSCCRG00000010774 or ENSCCRG00000010839 or ENSCCRG00000010860 or ENSCCRG00000015831 or ENSCCRG00000018116 or ENSCCRG00000021350 or ENSCCRG00000022316 or ENSCCRG00000024829 or ENSCCRG00000028723 or ENSCCRG00000030318 or acox1 or ENSCCRG00000035008 or ENSCCRG00000038462 or ENSCCRG00000040945 or ENSCCRG00000043466 or ENSCCRG00000044344 or ENSCCRG00000046649 or ENSCCRG00000046875 or ENSCCRG00000051198 | -
HMR_6459 | 5-nitro-gamma-tocopherol <-> gamma-tocopheroxyl-radical + nitrite | cytosol | - | - | 11890747, 9789014
HMR 6456 | gamma-tocopheroxyl-radical + H+ <-> gamma-tocopherol | cytosol | - | - | 9789014
HMR_6460 | 5-nitro-gamma-tocopherol + H2O <-> gamma-tocopherol + H+ + peroxynitrite | cytosol | - | - | 11890747
HMR_6464 | gamma-tocopherol + H+ + NADPH + O2 -> 13-hydroxy-gamma-tocopherol + H2O + NADP+ | cytosol | 1.14.13.30 | ENSCCRG00000005720 or ENSCCRG00000008232 or ENSCCRG00000009224 or ENSCCRG00000040209 or ENSCCRG00000041525 or ENSCCRG00000042490 or ENSCCRG00000043543 or ENSCCRG00000043643 | 11997390
HMR_6466 | 13-hydroxy-gamma-tocopherol + H+ + 2 NADPH + 2 O2 -> 13-carboxy-gamma-tocopherol + 3 H2O + 2 NADP+ | cytosol | 1.14.13.30 | ENSCCRG00000005720 or ENSCCRG00000008232 or ENSCCRG00000009224 or ENSCCRG00000040209 or ENSCCRG00000041525 or ENSCCRG00000042490 or ENSCCRG00000043543 or ENSCCRG00000043643 | 11997390
HMR_6457 | 8alpha-hydroxy-gamma-tocopherone <-> gamma-tocopheroxyl-radical + hydroxide | cytosol | - | - | 10385606, 9789014, 11722951
RE3636 | gamma-tocopheroxyl-radical + H2O <-> 8alpha-hydroxy-gamma-tocopherone + H+ | cytosol | 1.3.3.6 | - | 10385606, 11722951, 9789014
HMR_6458 | 8alpha-hydroxy-gamma-tocopherone <-> gamma-tocopheryl-quinone | cytosol | - | - | 9789014, 11722951
HMR_6461 | nitrosoperoxycarbonate -> CO2 + peroxynitrite | cytosol | - | - | 9425126
HMR_6465 | gamma-tocopherol + H+ + NADPH + O2 -> 13-hydroxy-gamma-tocopherol + H2O + NADP+ | endoplasmic reticulum | 1.14.13.30 | ENSCCRG00000005720 or ENSCCRG00000008232 or ENSCCRG00000009224 or ENSCCRG00000040209 or ENSCCRG00000041525 or ENSCCRG00000042490 or ENSCCRG00000043543 or ENSCCRG00000043643 | 11997390
HMR_6467 | 13-hydroxy-gamma-tocopherol + H+ + 2 NADPH + 2 O2 -> 13-carboxy-gamma-tocopherol + 3 H2O + 2 NADP+ | endoplasmic reticulum | 1.14.13.30 | ENSCCRG00000005720 or ENSCCRG00000008232 or ENSCCRG00000009224 or ENSCCRG00000040209 or ENSCCRG00000041525 or ENSCCRG00000042490 or ENSCCRG00000043543 or ENSCCRG00000043643 | 11997390
HMR_6470 | 13-carboxy-gamma-tocopherol + ATP + CoA + 2 H2O + NAD+ + O2 -> 11-carboxy-gamma-chromanol + AMP + 2 H+ + H2O2 + NADH + PPi + propanoyl-CoA | mitochondria | - | - | -
HMR_6471 | 11-carboxy-gamma-chromanol + ATP + CoA + 2 H2O + NAD+ + O2 -> 9-carboxy-gamma-chromanol + acetyl-CoA + AMP + 2 H+ + H2O2 + NADH + PPi | mitochondria | 1.1.1.35, 1.3.3.6, 2.3.1.154, 2.3.1.16, 3.1.2.2, 4.2.1.17, 5.1.99.4, 6.2.1.- | ENSCCRG00000000203 or ENSCCRG00000000265 or ENSCCRG00000003378 or ENSCCRG00000008953 or ENSCCRG00000010774 or ENSCCRG00000010839 or ENSCCRG00000010860 or ENSCCRG00000015831 or ENSCCRG00000018116 or ENSCCRG00000021350 or ENSCCRG00000022316 or ENSCCRG00000024829 or ENSCCRG00000028723 or ENSCCRG00000030318 or acox1 or ENSCCRG00000035008 or ENSCCRG00000038462 or ENSCCRG00000040945 or ENSCCRG00000043466 or ENSCCRG00000044344 or ENSCCRG00000046649 or ENSCCRG00000046875 or ENSCCRG00000051198 | -
HMR_6472 | 9-carboxy-gamma-chromanol + ATP + CoA + 2 H2O + NAD+ + O2 -> 7-carboxy-gamma-chromanol + AMP + 2 H+ + H2O2 + NADH + PPi + propanoyl-CoA | mitochondria | 1.1.1.35, 1.3.3.6, 2.3.1.154, 2.3.1.16, 3.1.2.2, 4.2.1.17, 5.1.99.4, 6.2.1.- | ENSCCRG00000000203 or ENSCCRG00000000265 or ENSCCRG00000003378 or ENSCCRG00000008953 or ENSCCRG00000010774 or ENSCCRG00000010839 or ENSCCRG00000010860 or ENSCCRG00000015831 or ENSCCRG00000018116 or ENSCCRG00000021350 or ENSCCRG00000022316 or ENSCCRG00000024829 or ENSCCRG00000028723 or ENSCCRG00000030318 or acox1 or ENSCCRG00000035008 or ENSCCRG00000038462 or ENSCCRG00000040945 or ENSCCRG00000043466 or ENSCCRG00000044344 or ENSCCRG00000046649 or ENSCCRG00000046875 or ENSCCRG00000051198 | -
HMR_6473 | 7-carboxy-gamma-chromanol + ATP + CoA + 2 H2O + NAD+ + O2 -> 5-carboxy-gamma-chromanol + acetyl-CoA + AMP + 2 H+ + H2O2 + NADH + PPi | mitochondria | 1.1.1.35, 1.3.3.6, 2.3.1.154, 2.3.1.16, 3.1.2.2, 4.2.1.17, 5.1.99.4, 6.2.1.- | ENSCCRG00000000203 or ENSCCRG00000000265 or ENSCCRG00000003378 or ENSCCRG00000008953 or ENSCCRG00000010774 or ENSCCRG00000010839 or ENSCCRG00000010860 or ENSCCRG00000015831 or ENSCCRG00000018116 or ENSCCRG00000021350 or ENSCCRG00000022316 or ENSCCRG00000024829 or ENSCCRG00000028723 or ENSCCRG00000030318 or acox1 or ENSCCRG00000035008 or ENSCCRG00000038462 or ENSCCRG00000040945 or ENSCCRG00000043466 or ENSCCRG00000044344 or ENSCCRG00000046649 or ENSCCRG00000046875 or ENSCCRG00000051198 | -
HMR_6476 | alpha-tocopherol + H+ + NADPH + O2 -> 13-hydroxy-alpha-tocopherol + H2O + NADP+ | cytosol | 1.14.13.30 | ENSCCRG00000005720 or ENSCCRG00000008232 or ENSCCRG00000009224 or ENSCCRG00000040209 or ENSCCRG00000041525 or ENSCCRG00000042490 or ENSCCRG00000043543 or ENSCCRG00000043643 | 11997390
HMR_6478 | 13-hydroxy-alpha-tocopherol + H+ + 2 NADPH + 2 O2 -> 13-carboxy-alpha-tocopherol + 3 H2O + 2 NADP+ | cytosol | 1.14.13.30 | ENSCCRG00000005720 or ENSCCRG00000008232 or ENSCCRG00000009224 or ENSCCRG00000040209 or ENSCCRG00000041525 or ENSCCRG00000042490 or ENSCCRG00000043543 or ENSCCRG00000043643 | 11997390
HMR 6500 | alpha-tocopheryl hydroquinone [cytosol] + ubiquinone [mitochondria] <-> alpha-tocopheryl quinone [cytosol] + ubiquinol [mitochondria] | several | - | - | 9223282
HMR_6501 | 8alpha-hydroxytocopherone <-> alpha-tocopheryl quinone | cytosol | - | - | 10385606
RE2327 | alpha-tocopheryl hydroquinone + ubiquinone <-> alpha-tocopheryl quinone + ubiquinol | cytosol | 1.14.99.10 | - | 9223282
HMR_6477 | alpha-tocopherol + H+ + NADPH + O2 -> 13-hydroxy-alpha-tocopherol + H2O + NADP+ | endoplasmic reticulum | 1.14.13.30 | ENSCCRG00000005720 or ENSCCRG00000008232 or ENSCCRG00000009224 or ENSCCRG00000040209 or ENSCCRG00000041525 or ENSCCRG00000042490 or ENSCCRG00000043543 or ENSCCRG00000043643 | 11997390
HMR_6479 | 13-hydroxy-alpha-tocopherol + H+ + 2 NADPH + 2 O2 -> 13-carboxy-alpha-tocopherol + 3 H2O + 2 NADP+ | endoplasmic reticulum | 1.14.13.30 | ENSCCRG00000005720 or ENSCCRG00000008232 or ENSCCRG00000009224 or ENSCCRG00000040209 or ENSCCRG00000041525 or ENSCCRG00000042490 or ENSCCRG00000043543 or ENSCCRG00000043643 | 11997390
HMR_6482 | 13-carboxy-alpha-tocopherol + ATP + CoA + 2 H2O + NAD+ + O2 -> 11-carboxy-alpha-chromanol + AMP + 2 H+ + H2O2 + NADH + PPi + propanoyl-CoA | mitochondria | - | - | -
HMR_6484 | 11-carboxy-alpha-chromanol + ATP + CoA + 2 H2O + NAD+ + O2 -> 9-carboxy-alpha-chromanol + acetyl-CoA + AMP + 2 H+ + H2O2 + NADH + PPi | mitochondria | 1.1.1.35, 1.3.3.6, 2.3.1.154, 2.3.1.16, 3.1.2.2, 4.2.1.17, 5.1.99.4, 6.2.1.- | ENSCCRG00000000203 or ENSCCRG00000000265 or ENSCCRG00000003378 or ENSCCRG00000008953 or ENSCCRG00000010774 or ENSCCRG00000010839 or ENSCCRG00000010860 or ENSCCRG00000015831 or ENSCCRG00000018116 or ENSCCRG00000021350 or ENSCCRG00000022316 or ENSCCRG00000024829 or ENSCCRG00000028723 or ENSCCRG00000030318 or acox1 or ENSCCRG00000035008 or ENSCCRG00000038462 or ENSCCRG00000040945 or ENSCCRG00000043466 or ENSCCRG00000044344 or ENSCCRG00000046649 or ENSCCRG00000046875 or ENSCCRG00000051198 | -
HMR_6486 | 9-carboxy-alpha-chromanol + ATP + CoA + 2 H2O + NAD+ + O2 -> 7-carboxy-alpha-chromanol + AMP + 2 H+ + H2O2 + NADH + PPi + propanoyl-CoA | mitochondria | 1.1.1.35, 1.3.3.6, 2.3.1.154, 2.3.1.16, 3.1.2.2, 4.2.1.17, 5.1.99.4, 6.2.1.- | ENSCCRG00000000203 or ENSCCRG00000000265 or ENSCCRG00000003378 or ENSCCRG00000008953 or ENSCCRG00000010774 or ENSCCRG00000010839 or ENSCCRG00000010860 or ENSCCRG00000015831 or ENSCCRG00000018116 or ENSCCRG00000021350 or ENSCCRG00000022316 or ENSCCRG00000024829 or ENSCCRG00000028723 or ENSCCRG00000030318 or acox1 or ENSCCRG00000035008 or ENSCCRG00000038462 or ENSCCRG00000040945 or ENSCCRG00000043466 or ENSCCRG00000044344 or ENSCCRG00000046649 or ENSCCRG00000046875 or ENSCCRG00000051198 | -
HMR_6488 | 7-carboxy-alpha-chromanol + ATP + CoA + 2 H2O + NAD+ + O2 -> 5-carboxy-alpha-chromanol + acetyl-CoA + AMP + 2 H+ + H2O2 + NADH + PPi | mitochondria | - | - | -
RE2375 | H2O + 7,8-Epoxy-8Alpha-Hydroperoxytocopherone <-> H2O2 + 5,6-Epoxy-Alpha-Tocopheryl Quinone | cytosol | 1.14.14.1 | - | 10385606
RE2377 | H2O + 4Alpha,5-Epoxy-8Alpha-Hydroperoxytocopherone <-> H2O2 + 2,3-Epoxy-Alpha-Tocopheryl Quinone | cytosol | - | - | 10385606
HMR_6490 | gamma-carboxyethyl-hydroxychroman + UDP-glucuronate -> gamma-CEHC-glucuronide + UDP | cytosol | 2.4.1.17 | ENSCCRG00000000676 or ENSCCRG00000002244 or ENSCCRG00000002246 or ENSCCRG00000002249 or ENSCCRG00000002257 or ENSCCRG00000002261 or ENSCCRG00000002272 or ENSCCRG00000007584 or ENSCCRG00000007591 or ENSCCRG00000010451 or ENSCCRG00000011680 or ENSCCRG00000011684 or ENSCCRG00000011954 or ENSCCRG00000012994 or ENSCCRG00000013234 or ENSCCRG00000013235 or ENSCCRG00000017452 or ugt5d1 or ENSCCRG00000021381 or ENSCCRG00000021383 or ENSCCRG00000021389 or ENSCCRG00000022664 or ENSCCRG00000026369 or ugt5g2 or ENSCCRG00000026763 or ENSCCRG00000030319 or ENSCCRG00000030325 or ENSCCRG00000035285 or ENSCCRG00000035287 or ENSCCRG00000035296 or ENSCCRG00000040585 or ENSCCRG00000040702 or ENSCCRG00000042170 or ENSCCRG00000043491 or ENSCCRG00000043666 or ENSCCRG00000052405 | 10191290
HMR_6492 | gamma-CEHC-glucuronide + H2O <-> gamma-carboxyethyl-hydroxychroman + glucuronate + H+ | cytosol | 3.2.1.31 | ENSCCRG00000024341 or ENSCCRG00000032427 or ENSCCRG00000032437 | 10191290
HMR_6495 | 3-carboxy-alpha-chromanol + UDP-glucuronate -> alpha-CEHC-glucuronide + UDP | cytosol | 2.4.1.17 | ENSCCRG00000000676 or ENSCCRG00000002244 or ENSCCRG00000002246 or ENSCCRG00000002249 or ENSCCRG00000002257 or ENSCCRG00000002261 or ENSCCRG00000002272 or ENSCCRG00000007584 or ENSCCRG00000007591 or ENSCCRG00000010451 or ENSCCRG00000011680 or ENSCCRG00000011684 or ENSCCRG00000011954 or ENSCCRG00000012994 or ENSCCRG00000013234 or ENSCCRG00000013235 or ENSCCRG00000017452 or ugt5d1 or ENSCCRG00000021381 or ENSCCRG00000021383 or ENSCCRG00000021389 or ENSCCRG00000022664 or ENSCCRG00000026369 or ugt5g2 or ENSCCRG00000026763 or ENSCCRG00000030319 or ENSCCRG00000030325 or ENSCCRG00000035285 or ENSCCRG00000035287 or ENSCCRG00000035296 or ENSCCRG00000040585 or ENSCCRG00000040702 or ENSCCRG00000042170 or ENSCCRG00000043491 or ENSCCRG00000043666 or ENSCCRG00000052405 | 10191290
HMR_6496 | alpha-CEHC-glucuronide + H2O -> 3-carboxy-alpha-chromanol + glucuronate + H+ | cytosol | 3.2.1.31 | ENSCCRG00000024341 or ENSCCRG00000032427 or ENSCCRG00000032437 | 10191290, 11818531, 11087858, 10690708